L-isoleucine biosynthesis in Larkinella arboricola

Class: Amino-acid biosynthesis. Proteins placed by automatic annotation (unreviewed entries).

Sub-pathway: 2-oxobutanoate from L-threonine
Step 1 of 1: threonine ammonia-lyase (EC 4.3.1.19). Genes: ilvA (LX87_00239, A0A327X7R6)
  L-threonine = 2-oxobutanoate + NH4(+) [RHEA:22108]

Sub-pathway: L-isoleucine from 2-oxobutanoate
Step 1 of 4: acetolactate synthase (EC 2.2.1.6). Genes: LX87_05496 (A0A327WL02), LX87_00236 (A0A327X5W5), LX87_00237 (A0A327X8Y2)
  2 pyruvate + H(+) = (2S)-2-acetolactate + CO2 [RHEA:25249]
Step 3 of 4: dihydroxy-acid dehydratase (EC 4.2.1.9). Genes: ilvD (LX87_00235, A0A327X4T9)
  (2R,3R)-2,3-dihydroxy-3-methylpentanoate = (S)-3-methyl-2-oxopentanoate + H2O [RHEA:27694]
  (2R)-2,3-dihydroxy-3-methylbutanoate = 3-methyl-2-oxobutanoate + H2O [RHEA:24809]
Step 4 of 4: branched-chain-amino-acid transaminase (EC 2.6.1.42). Genes: LX87_01412 (A0A327X826)
  L-isoleucine + 2-oxoglutarate = (S)-3-methyl-2-oxopentanoate + L-glutamate [RHEA:24801]
  L-leucine + 2-oxoglutarate = 4-methyl-2-oxopentanoate + L-glutamate [RHEA:18321]
  L-valine + 2-oxoglutarate = 3-methyl-2-oxobutanoate + L-glutamate [RHEA:24813]

Not placed at a step:
Other members. Genes: LX87_00238 (A0A327X8B4)
